Pathway: ABC transporters - Leptospira cinconiae
KEGG pathway lcin02010
Organism: Leptospira cinconiae (Prokaryotes > Bacteria > Spirochaetota > Leptospira)
Projected from a reference pathway through KEGG orthologs, so not all of it need apply to this organism.
Only part of this genome's gene assignments is listed here.
Class: Environmental Information Processing > Membrane transport

## Interactions and regulation (reference wiring, genes placed by orthology)
  Sulfate/Thiosulfate is linked to cysT (relation type not given).
  Orthophosphate is linked to the complex of pstB + pstA + pstC (relation type not given).
  Molybdate is linked to modA (relation type not given).
  Lipoprotein is linked to AB3N61_15970 [lolC_E_F] (relation type not given).
  Lipopolysaccharide is linked to lptB (relation type not given).
  Phospholipid is linked to AB3N61_07805 [mlaF] (relation type not given).

## Genes
  modA (AB3N61_03165): molybdate transport system substrate-binding protein [K02020]
  pstB (AB3N61_11940): phosphate ABC transporter ATP-binding protein PstB [K02036; EC 7.3.2.1]
  pstC (AB3N61_11930): phosphate transport system permease protein [K02037]
  pstA (AB3N61_11935): phosphate transport system permease protein [K02038]
  cysT (AB3N61_05525): sulfate/thiosulfate transport system permease protein [K02046]
  AB3N61_07805: ABC transporter ATP-binding protein [K02065]
  lptB (AB3N61_08805): lipopolysaccharide export system ATP-binding protein [K06861; EC 7.5.2.5]
  AB3N61_15970: ABC transporter permease [K09808]
  AB3N61_15260: ABC transporter ATP-binding protein [K11085; EC 7.5.2.6]
  AB3N61_12660: ABC transporter permease [K19341]
  AB3N61_05530: sulfate ABC transporter substrate-binding protein [K23163]
